Organism: Selaginella moellendorffii
Source: MapMan bin assignment (PLAZA 5.0)

Genes assigned to this bin (1):
- SMO358G0613

MapMan bin: Amino acid metabolism > biosynthesis > shikimate family > tryptophan > anthranilate synthase heterodimer > subunit beta
Identifier: 4.1.5.3.1.2
Parent bin: Amino acid metabolism > biosynthesis > shikimate family > tryptophan > anthranilate synthase heterodimer
